EMBL GEMs Paenalcaligenes hominis 15S00501: Nitrogen metabolism
Organism: Paenalcaligenes hominis 15S00501
3 reactions and 1 gene.
The model file names no subsystems; reactions are grouped by the subsystem or pathway that their identifiers have in BiGG, VMH, KEGG or MetaCyc, so a group may be only a fragment of its pathway.

1. Nitric oxide dioxygenase (NODOx), EC 1.14.12.17
   NADH + 2 Nitric oxide + 2 O2 => H+ + NAD+ + 2 Nitrate  (cytosol)
   Genes: WP_077734262.1

2. Nitrate reductase (Cytochrome c) periplasmic (NO3R3pp)
   4 H+ [cytosol] + Nitrate [cytosol] + 2 Ferrocytochrome C [cytosol] => H2O [cytosol] + Nitrite [cytosol] + 2 H+ [periplasm] + 2 Ferricytochrome c [cytosol]

3. Nitric oxide dioxygenase (NODOy), EC 1.14.12.17
   NADPH + 2 Nitric oxide + 2 O2 => H+ + NADP+ + 2 Nitrate  (cytosol)
   Genes: WP_077734262.1